# RNA degradation - Thiomicrospira microaerophila
KEGG pathway tmh03018
Organism: Thiomicrospira microaerophila (Prokaryotes > Bacteria > other Gammaproteobacteria > Thiomicrospira)
The steps and any description are KEGG's general ones. This genome's genes are matched to them by orthology.
Class: Genetic Information Processing > Folding, sorting and degradation

[Genes]
- JX580_07085: RNA pyrophosphohydrolase [K08311; EC 3.6.1.-]
- JX580_02425: Rne/Rng family ribonuclease [K08300; EC 3.1.26.12]
- eno (JX580_05835): phosphopyruvate hydratase [K01689; EC 4.2.1.11]
- pnp (JX580_04035): polyribonucleotide nucleotidyltransferase [K00962; EC 2.7.7.8]
- JX580_00170: DEAD/DEAH box helicase [K11927; EC 5.6.2.7]
- rnr (JX580_08695): ribonuclease R [K12573; EC 3.1.13.1]
- JX580_00985: DEAD/DEAH box helicase [K05592; EC 5.6.2.7]
- recQ (JX580_09225): DNA helicase RecQ [K03654; EC 5.6.2.4]
- rho (JX580_00190): transcription termination factor Rho [K03628]
- JX580_09905: ribonuclease J [K12574; EC 3.1.-.-]
- dnaK (JX580_06450): molecular chaperone DnaK [K04043]
- groL (JX580_09270): chaperonin GroEL [K04077; EC 5.6.1.7]
- hfq (JX580_08255): RNA chaperone Hfq [K03666]
- ppk1 (JX580_09630): polyphosphate kinase 1 [K00937; EC 2.7.4.1]
- ppk2 (JX580_08490): polyphosphate kinase 2 [K22468; EC 2.7.4.34]
- pcnB (JX580_08755): polynucleotide adenylyltransferase PcnB [K00970; EC 2.7.7.19]
